A KEGG organism pathway
Organism: Floricoccus penangensis (Prokaryotes > Bacteria > Bacilli > Floricoccus)
Genes are placed on KEGG's reference pathway by orthology. The organism may not use every step.
Only part of this genome's gene assignments is listed here.

[Reaction sequence 1 (genes listed for only part of it)]
1) 5-Phospho-alpha-D-ribose 1-diphosphate + L-Glutamine => 5-Phosphoribosylamine. Reaction R01072.
2) 5-Phosphoribosylamine => 5'-Phosphoribosylglycinamide. ATP + 5-Phosphoribosylamine + Glycine <=> ADP + Orthophosphate + 5'-Phosphoribosylglycinamide (R04144, EC 6.3.4.13). Catalysed by phosphoribosylamine---glycine ligase: purD (KIW23_04680).
3) 5'-Phosphoribosylglycinamide => 5'-Phosphoribosyl-N-formylglycinamide. 10-Formyltetrahydrofolate + 5'-Phosphoribosylglycinamide <=> Tetrahydrofolate + 5'-Phosphoribosyl-N-formylglycinamide (R04325, EC 2.1.2.2). Catalysed by phosphoribosylglycinamide formyltransferase 1: purN (KIW23_04670).
4) 5'-Phosphoribosyl-N-formylglycinamide => 2-(Formamido)-N1-(5'-phosphoribosyl)acetamidine. ATP + 5'-Phosphoribosyl-N-formylglycinamide + L-Glutamine + H2O <=> ADP + Orthophosphate + 2-(Formamido)-N1-(5'-phosphoribosyl)acetamidine + L-Glutamate (R04463, EC 6.3.5.3). Catalysed by phosphoribosylformylglycinamidine synthase subunit PurS: purS (KIW23_04645); phosphoribosylformylglycinamidine synthase subunit PurQ / glutaminase: purQ (KIW23_04650); phosphoribosylformylglycinamidine synthase subunit PurL: purL (KIW23_04655).
5) 2-(Formamido)-N1-(5'-phosphoribosyl)acetamidine => Aminoimidazole ribotide. ATP + 2-(Formamido)-N1-(5'-phosphoribosyl)acetamidine <=> ADP + Orthophosphate + Aminoimidazole ribotide (R04208, EC 6.3.3.1). Catalysed by phosphoribosylformylglycinamidine cyclo-ligase: purM (KIW23_04665).
6) Aminoimidazole ribotide => 5-Carboxyamino-1-(5-phospho-D-ribosyl)imidazole. ATP + Aminoimidazole ribotide + HCO3- <=> ADP + Orthophosphate + 5-Carboxyamino-1-(5-phospho-D-ribosyl)imidazole (R07404, EC 6.3.4.18). Catalysed by 5-(carboxyamino)imidazole ribonucleotide synthase: purK (KIW23_04625).
7) 5-Carboxyamino-1-(5-phospho-D-ribosyl)imidazole <=> 1-(5-Phospho-D-ribosyl)-5-amino-4-imidazolecarboxylate (R07405, EC 5.4.99.18). Catalysed by 5-(carboxyamino)imidazole ribonucleotide mutase: purE (KIW23_04620).
8) 1-(5-Phospho-D-ribosyl)-5-amino-4-imidazolecarboxylate <=> 1-(5'-Phosphoribosyl)-5-amino-4-(N-succinocarboxamide)-imidazole. Reaction R04591.
9) 1-(5'-Phosphoribosyl)-5-amino-4-(N-succinocarboxamide)-imidazole <=> 1-(5'-Phosphoribosyl)-5-amino-4-imidazolecarboxamide. 1-(5'-Phosphoribosyl)-5-amino-4-(N-succinocarboxamide)-imidazole <=> Fumarate + 1-(5'-Phosphoribosyl)-5-amino-4-imidazolecarboxamide (R04559, EC 4.3.2.2). Catalysed by adenylosuccinate lyase: purB (KIW23_06235).
10) 1-(5'-Phosphoribosyl)-5-amino-4-imidazolecarboxamide => 1-(5'-Phosphoribosyl)-5-formamido-4-imidazolecarboxamide. 10-Formyltetrahydrofolate + 1-(5'-Phosphoribosyl)-5-amino-4-imidazolecarboxamide <=> Tetrahydrofolate + 1-(5'-Phosphoribosyl)-5-formamido-4-imidazolecarboxamide (R04560, EC 2.1.2.3). Catalysed by phosphoribosylaminoimidazolecarboxamide formyltransferase / IMP cyclohydrolase: purH (KIW23_04675).
11) 1-(5'-Phosphoribosyl)-5-formamido-4-imidazolecarboxamide <=> IMP. IMP + H2O <=> 1-(5'-Phosphoribosyl)-5-formamido-4-imidazolecarboxamide (R01127, EC 3.5.4.10). Catalysed by phosphoribosylaminoimidazolecarboxamide formyltransferase / IMP cyclohydrolase: purH.

[Reaction sequence 2 (genes listed for only part of it)]
1) IMP => Xanthosine 5'-phosphate. IMP + NAD+ + H2O <=> Xanthosine 5'-phosphate + NADH + H+ (R01130, EC 1.1.1.205). Catalysed by IMP dehydrogenase: guaB (KIW23_10650).
2) Xanthosine 5'-phosphate => GMP. ATP + Xanthosine 5'-phosphate + Ammonia <=> AMP + Diphosphate + GMP (R01230, EC 6.3.5.2). Catalysed by GMP synthase (glutamine-hydrolysing): guaA (KIW23_05120). Alternatively: ATP + Xanthosine 5'-phosphate + L-Glutamine + H2O <=> AMP + Diphosphate + GMP + L-Glutamate (R01231, EC 6.3.5.2). Catalysed by GMP synthase (glutamine-hydrolysing): guaA.
3) GMP <=> GDP. ATP + GMP <=> ADP + GDP (R00332, EC 2.7.4.8). Catalysed by guanylate kinase: gmk (KIW23_07605).
4) GDP <=> GTP. Reaction R00330.

[Further reactions]
  Inosine <=> Hypoxanthine. Inosine + Orthophosphate <=> Hypoxanthine + alpha-D-Ribose 1-phosphate (R01863, EC 2.4.2.1). Catalysed by purine-nucleoside phosphorylase: KIW23_02225; purine-nucleoside phosphorylase: deoD (KIW23_02230).
  N6-(1,2-Dicarboxyethyl)-AMP => AMP. N6-(1,2-Dicarboxyethyl)-AMP <=> Fumarate + AMP (R01083, EC 4.3.2.2). Catalysed by adenylosuccinate lyase: purB.
  Guanosine <=> Guanine. Guanosine + Orthophosphate <=> Guanine + alpha-D-Ribose 1-phosphate (R02147, EC 2.4.2.1). Catalysed by purine-nucleoside phosphorylase: KIW23_02225; purine-nucleoside phosphorylase: deoD.
  Hypoxanthine => IMP. IMP + Diphosphate <=> Hypoxanthine + 5-Phospho-alpha-D-ribose 1-diphosphate (R01132, EC 2.4.2.8). Catalysed by hypoxanthine phosphoribosyltransferase: hpt (KIW23_00115).
  Adenine <=> Deoxyadenosine. Deoxyadenosine + Orthophosphate <=> Adenine + 2-Deoxy-D-ribose 1-phosphate (R02557, EC 2.4.2.1). Catalysed by purine-nucleoside phosphorylase: KIW23_02225; purine-nucleoside phosphorylase: deoD.
  Deoxyinosine <=> Hypoxanthine. Deoxyinosine + Orthophosphate <=> Hypoxanthine + 2-Deoxy-D-ribose 1-phosphate (R02748, EC 2.4.2.1). Catalysed by purine-nucleoside phosphorylase: KIW23_02225; purine-nucleoside phosphorylase: deoD.
  Adenosine <=> Adenine. Adenosine + Orthophosphate <=> Adenine + alpha-D-Ribose 1-phosphate (R01561, EC 2.4.2.1). Catalysed by purine-nucleoside phosphorylase: KIW23_02225; purine-nucleoside phosphorylase: deoD.
  Xanthine => Xanthosine 5'-phosphate. Xanthosine 5'-phosphate + Diphosphate <=> Xanthine + 5-Phospho-alpha-D-ribose 1-diphosphate (R02142, EC 2.4.2.22, 2.4.2.8). Catalysed by hypoxanthine phosphoribosyltransferase: hpt; xanthine phosphoribosyltransferase: KIW23_10120.
  Xanthosine <=> Xanthine. Xanthosine + Orthophosphate <=> Xanthine + alpha-D-Ribose 1-phosphate (R02297, EC 2.4.2.1). Catalysed by purine-nucleoside phosphorylase: KIW23_02225; purine-nucleoside phosphorylase: deoD.
  ADP => dADP. dADP + Thioredoxin disulfide + H2O <=> Thioredoxin + ADP (R02017, EC 1.17.4.1). Catalysed by ribonucleoside-diphosphate reductase alpha chain: nrdE (KIW23_04185); ribonucleoside-diphosphate reductase beta chain: nrdF (KIW23_04180).
  ATP => dATP. ATP + Formate <=> dATP + CO2 + H2O (R11634, EC 1.1.98.6). Catalysed by ribonucleoside-triphosphate reductase (formate): nrdD (KIW23_00890).
  GMP => IMP. IMP + Ammonia + NADP+ <=> GMP + NADPH + H+ (R01134, EC 1.7.1.7). Catalysed by GMP reductase: guaC (KIW23_06285).
  Guanine => GMP. GMP + Diphosphate <=> Guanine + 5-Phospho-alpha-D-ribose 1-diphosphate (R01229, EC 2.4.2.22, 2.4.2.8). Catalysed by hypoxanthine phosphoribosyltransferase: hpt; xanthine phosphoribosyltransferase: KIW23_10120.
  GDP => dGDP. dGDP + Thioredoxin disulfide + H2O <=> GDP + Thioredoxin (R02019, EC 1.17.4.1). Catalysed by ribonucleoside-diphosphate reductase alpha chain: nrdE; ribonucleoside-diphosphate reductase beta chain: nrdF.
  dGMP <=> dGDP. ATP + dGMP <=> ADP + dGDP (R02090, EC 2.7.4.8). Catalysed by guanylate kinase: gmk.
  N6-Succino-2-amino-2'-deoxyadenylate => dZMP. N6-Succino-2-amino-2'-deoxyadenylate <=> dZMP + Fumarate (R12851, EC 4.3.2.2). Catalysed by adenylosuccinate lyase: purB.
  dZMP => dZDP. dZMP + ATP <=> dZDP + ADP (R12852, EC 2.7.4.8). Catalysed by guanylate kinase: gmk.
  Deoxyguanosine <=> Guanine. Deoxyguanosine + Orthophosphate <=> Guanine + 2-Deoxy-D-ribose 1-phosphate (R01969, EC 2.4.2.1). Catalysed by purine-nucleoside phosphorylase: KIW23_02225; purine-nucleoside phosphorylase: deoD.
  GTP => dGTP. GTP + Formate <=> dGTP + CO2 + H2O (R11633, EC 1.1.98.6). Catalysed by ribonucleoside-triphosphate reductase (formate): nrdD.

The pathway described above: Purine metabolism - Floricoccus penangensis
KEGG pathway fpen00230
Class: Metabolism > Nucleotide metabolism

[Modules complete in this genome]
  De novo purine biosynthesis, PRPP + glutamine => IMP (M00048)
